# Cytoskeleton organisation > microtubular network > microtubule Tubulin heterodimer formation > gamma-Tubulin Ring Complex (gamma-TuRC)

Organism: Chenopodium quinoa
Source: MapMan bin assignment (MapMan store resource 546)

Cytoskeleton organisation > microtubular network > microtubule Tubulin heterodimer formation > gamma-Tubulin Ring Complex (gamma-TuRC) > gamma tubulin component TUG1 (2):
- aur62023497-ra
- aur62004452-ra

Cytoskeleton organisation > microtubular network > microtubule Tubulin heterodimer formation > gamma-Tubulin Ring Complex (gamma-TuRC) > component GCP2 (2):
aur62006625-ra, aur62000278-ra

Cytoskeleton organisation > microtubular network > microtubule Tubulin heterodimer formation > gamma-Tubulin Ring Complex (gamma-TuRC) > component GCP3 (1):
- aur62015335-ra

Cytoskeleton organisation > microtubular network > microtubule Tubulin heterodimer formation > gamma-Tubulin Ring Complex (gamma-TuRC) > component GCP4 (3):
aur62008670-ra, aur62018540-ra, aur62025574-ra

Cytoskeleton organisation > microtubular network > microtubule Tubulin heterodimer formation > gamma-Tubulin Ring Complex (gamma-TuRC) > component GCP5 (2):
aur62038364-ra aur62040965-ra

Cytoskeleton organisation > microtubular network > microtubule Tubulin heterodimer formation > gamma-Tubulin Ring Complex (gamma-TuRC) > component GCP6 (2):
aur62020189-ra, aur62001591-ra

Cytoskeleton organisation > microtubular network > microtubule Tubulin heterodimer formation > gamma-Tubulin Ring Complex (gamma-TuRC) > regulatory component GCP-WD/NEDD1 (2):
aur62002609-ra, aur62030032-ra

Identifier: 20.1.2.1
Parent bin: Cytoskeleton organisation > microtubular network > microtubule Tubulin heterodimer formation
Child terms with annotated genes: Cytoskeleton organisation > microtubular network > microtubule Tubulin heterodimer formation > gamma-Tubulin Ring Complex (gamma-TuRC) > gamma tubulin component TUG1 (2); Cytoskeleton organisation > microtubular network > microtubule Tubulin heterodimer formation > gamma-Tubulin Ring Complex (gamma-TuRC) > component GCP2 (2); Cytoskeleton organisation > microtubular network > microtubule Tubulin heterodimer formation > gamma-Tubulin Ring Complex (gamma-TuRC) > component GCP3 (1); Cytoskeleton organisation > microtubular network > microtubule Tubulin heterodimer formation > gamma-Tubulin Ring Complex (gamma-TuRC) > component GCP4 (3); Cytoskeleton organisation > microtubular network > microtubule Tubulin heterodimer formation > gamma-Tubulin Ring Complex (gamma-TuRC) > component GCP5 (2); Cytoskeleton organisation > microtubular network > microtubule Tubulin heterodimer formation > gamma-Tubulin Ring Complex (gamma-TuRC) > component GCP6 (2); Cytoskeleton organisation > microtubular network > microtubule Tubulin heterodimer formation > gamma-Tubulin Ring Complex (gamma-TuRC) > regulatory component GCP-WD/NEDD1 (2)
